A KEGG organism pathway
Organism: Tenacibaculum dicentrarchi (Prokaryotes > Bacteria > Bacteroidota > Tenacibaculum)
Projected from a reference pathway through KEGG orthologs, so not all of it need apply to this organism.

[Reaction sequence 1 (genes listed for only part of it)]
Step 1: Pyruvate => (R)-2-Methylmalate. Reaction R07399. No gene is listed for this step.
Step 2: (R)-2-Methylmalate <=> 2-Methylmaleate. (R)-2-Methylmalate <=> 2-Methylmaleate + H2O (R03896, EC 4.2.1.35). Catalysed by 3-isopropylmalate/(R)-2-methylmalate dehydratase large subunit: AUW17_05640; 3-isopropylmalate/(R)-2-methylmalate dehydratase small subunit: AUW17_05645.
Step 3: 2-Methylmaleate <=> D-erythro-3-Methylmalate. 2-Methylmaleate + H2O <=> D-erythro-3-Methylmalate (R03898, EC 4.2.1.35). Catalysed by 3-isopropylmalate/(R)-2-methylmalate dehydratase large subunit: AUW17_05640; 3-isopropylmalate/(R)-2-methylmalate dehydratase small subunit: AUW17_05645.
Step 4: D-erythro-3-Methylmalate <=> 2-Oxobutanoate. 2-Oxobutanoate + CO2 + NADH + H+ <=> D-erythro-3-Methylmalate + NAD+ (R00994, EC 1.1.1.85). Catalysed by 3-isopropylmalate dehydrogenase: AUW17_05650.

[Further reactions]
Pyruvate => (S)-2-Acetolactate. (S)-2-Acetolactate + CO2 <=> 2 Pyruvate (R00226, EC 2.2.1.6). Catalysed by acetolactate synthase I/II/III large subunit: AUW17_05670; acetolactate synthase I/III small subunit: AUW17_05675.
Itaconate <=> Itaconyl-CoA. ATP + Itaconate + CoA <=> ADP + Orthophosphate + Itaconyl-CoA (R02404, EC 6.2.1.5). Catalysed by succinyl-CoA synthetase alpha subunit: AUW17_05035; succinyl-CoA synthetase beta subunit: sucC (AUW17_03510).

This pathway is C5-Branched dibasic acid metabolism - Tenacibaculum dicentrarchi.
KEGG pathway tdi00660
Class: Metabolism > Carbohydrate metabolism
